MapMan bin: External stimuli response > salinity > SOS (Salt Overly Sensitive) signalling pathway
Species: Sequoiadendron giganteum
Database: MapMan bin assignment (PLAZA 5.0)
Identifier: 26.6.1
Parent bin: External stimuli response > salinity
Child terms with annotated genes: External stimuli response > salinity > SOS (Salt Overly Sensitive) signalling pathway > sodium:proton antiporter (SOS1) (2); External stimuli response > salinity > SOS (Salt Overly Sensitive) signalling pathway > pyridoxal kinase (SOS4/SNO1) (1); External stimuli response > salinity > SOS (Salt Overly Sensitive) signalling pathway > regulatory factor (SOS5) (2)

External stimuli response > salinity > SOS (Salt Overly Sensitive) signalling pathway > sodium:proton antiporter (SOS1) (2):
SEGI_13848, SEGI_17003

External stimuli response > salinity > SOS (Salt Overly Sensitive) signalling pathway > pyridoxal kinase (SOS4/SNO1) (1):
SEGI_01535

External stimuli response > salinity > SOS (Salt Overly Sensitive) signalling pathway > regulatory factor (SOS5) (2):
SEGI_34657 SEGI_38266
